Organism: Sorghum bicolor

Inferred computationally, by protein orthology, from the curated rice pathway; names of forms and residue numbers follow that pathway's proteins.

Steps:

(1) thiosulfate+hydrogen cyanide->sulfite+thiocyanate
Inputs: HCN + thiosulfate
Outputs: H2SO3 + thiocyanate
Location: cytosol
Catalyst: LOC8074692, thiosulfate-cyanide sulfurtransferase activity (EC 2.8.1.1)
Where:
  HCN = hydrogen cyanide
  H2SO3 = sulfurous acid

Participating genes (1): LOC8074692

Pathway: Thiosulfate disproportionation III (rhodanese)
Plant Reactome R-SBI-1119581; GO: sulfur compound metabolic process (GO:0006790)

Parent pathway: Inorganic nutrients metabolism